Pentose and glucuronate interconversions - Phenylobacterium parvum
KEGG pathway phb00040
Organism: Phenylobacterium parvum (Prokaryotes > Bacteria > Alphaproteobacteria > Phenylobacterium)
Genes are placed on KEGG's reference pathway by orthology. The organism may not use every step.
Only part of this genome's gene assignments is listed here.
Class: Metabolism > Carbohydrate metabolism

[Reactions]
* D-Glucose 1-phosphate => UDP-glucose. UTP + D-Glucose 1-phosphate <=> Diphosphate + UDP-glucose (R00289, EC 2.7.7.9). Catalysed by UTP--glucose-1-phosphate uridylyltransferase: HYN04_02255.
